CMP-3-deoxy-D-manno-octulosonate biosynthesis in Chryseobacterium nematophagum

Class: Nucleotide-sugar biosynthesis. Proteins placed by automatic annotation (unreviewed entries).

Sub-pathway: CMP-3-deoxy-D-manno-octulosonate from 3-deoxy-D-manno-octulosonate and CTP
Step 1 of 1: 3-deoxy-manno-octulosonate cytidylyltransferase (EC 2.7.7.38). Genes: kdsB (D1632_11640, A0A3M7LA02)
  3-deoxy-alpha-D-manno-oct-2-ulosonate + CTP = CMP-3-deoxy-beta-D-manno-octulosonate + diphosphate [RHEA:23448]
